Gene list: TRANSCRIPTION_REGULATOR_MYB
Species: Gossypium arboreum
Database: PlantGSEA
Description: MYB Transcription Regulator

Genes (297):
Cotton_A_00094 Cotton_A_00174 Cotton_A_00334 Cotton_A_00467 Cotton_A_00477 Cotton_A_00642 Cotton_A_00738 Cotton_A_00751 Cotton_A_00894 Cotton_A_01283 Cotton_A_01315 Cotton_A_01409 Cotton_A_01428 Cotton_A_01467 Cotton_A_01472 Cotton_A_01493 Cotton_A_01676 Cotton_A_01697 Cotton_A_01712 Cotton_A_01754 Cotton_A_01827 Cotton_A_02015 Cotton_A_02240 Cotton_A_02413 Cotton_A_02435
Cotton_A_02456 Cotton_A_02473 Cotton_A_02483 Cotton_A_02517 Cotton_A_02566 Cotton_A_02679 Cotton_A_02733 Cotton_A_03022 Cotton_A_03295 Cotton_A_03397 Cotton_A_03533 Cotton_A_03836 Cotton_A_03861 Cotton_A_03997 Cotton_A_04544 Cotton_A_04613 Cotton_A_04729 Cotton_A_04739 Cotton_A_04802 Cotton_A_04877 Cotton_A_04954 Cotton_A_04961 Cotton_A_05028 Cotton_A_05061 Cotton_A_05148
Cotton_A_05401 Cotton_A_05449 Cotton_A_05510 Cotton_A_05526 Cotton_A_05573 Cotton_A_05603 Cotton_A_05641 Cotton_A_05642 Cotton_A_05698 Cotton_A_05718 Cotton_A_05843 Cotton_A_05856 Cotton_A_05930 Cotton_A_06041 Cotton_A_06162 Cotton_A_06163 Cotton_A_06374 Cotton_A_06607 Cotton_A_06748 Cotton_A_06826 Cotton_A_06853 Cotton_A_06922 Cotton_A_07100 Cotton_A_07149 Cotton_A_07211
Cotton_A_07437 Cotton_A_07627 Cotton_A_07636 Cotton_A_07767 Cotton_A_07768 Cotton_A_08029 Cotton_A_08496 Cotton_A_08531 Cotton_A_08617 Cotton_A_08691 Cotton_A_08735 Cotton_A_08888 Cotton_A_08915 Cotton_A_08984 Cotton_A_09189 Cotton_A_09301 Cotton_A_09372 Cotton_A_09629 Cotton_A_09714 Cotton_A_09721 Cotton_A_09722 Cotton_A_09723 Cotton_A_09775 Cotton_A_09914 Cotton_A_10311
Cotton_A_10499 Cotton_A_10538 Cotton_A_10617 Cotton_A_10975 Cotton_A_11407 Cotton_A_11528 Cotton_A_11532 Cotton_A_11582 Cotton_A_11628 Cotton_A_11684 Cotton_A_11755 Cotton_A_11756 Cotton_A_12042 Cotton_A_12240 Cotton_A_12241 Cotton_A_12242 Cotton_A_12520 Cotton_A_12649 Cotton_A_12755 Cotton_A_12834 Cotton_A_12918 Cotton_A_12989 Cotton_A_13045 Cotton_A_13543 Cotton_A_13554
Cotton_A_13625 Cotton_A_13762 Cotton_A_14043 Cotton_A_14044 Cotton_A_14077 Cotton_A_14294 Cotton_A_14598 Cotton_A_14655 Cotton_A_14816 Cotton_A_14821 Cotton_A_14822 Cotton_A_14866 Cotton_A_14958 Cotton_A_14960 Cotton_A_15267 Cotton_A_15547 Cotton_A_15659 Cotton_A_15702 Cotton_A_16071 Cotton_A_16524 Cotton_A_16646 Cotton_A_16664 Cotton_A_16897 Cotton_A_17029 Cotton_A_17136
Cotton_A_17948 Cotton_A_17954 Cotton_A_18062 Cotton_A_18082 Cotton_A_18134 Cotton_A_18185 Cotton_A_18379 Cotton_A_18382 Cotton_A_18768 Cotton_A_18771 Cotton_A_18881 Cotton_A_18916 Cotton_A_18944 Cotton_A_19143 Cotton_A_19720 Cotton_A_19826 Cotton_A_19829 Cotton_A_19831 Cotton_A_19852 Cotton_A_19871 Cotton_A_19989 Cotton_A_20268 Cotton_A_20494 Cotton_A_20645 Cotton_A_20772
Cotton_A_21109 Cotton_A_21181 Cotton_A_21561 Cotton_A_21601 Cotton_A_21730 Cotton_A_21841 Cotton_A_22094 Cotton_A_22184 Cotton_A_22353 Cotton_A_22356 Cotton_A_22751 Cotton_A_23032 Cotton_A_23098 Cotton_A_23218 Cotton_A_23324 Cotton_A_23328 Cotton_A_23417 Cotton_A_23436 Cotton_A_23873 Cotton_A_24653 Cotton_A_24998 Cotton_A_25175 Cotton_A_25218 Cotton_A_25264 Cotton_A_25408
Cotton_A_25569 Cotton_A_25811 Cotton_A_25837 Cotton_A_25875 Cotton_A_26203 Cotton_A_26243 Cotton_A_26269 Cotton_A_26358 Cotton_A_26408 Cotton_A_26409 Cotton_A_26457 Cotton_A_26473 Cotton_A_26728 Cotton_A_26782 Cotton_A_26928 Cotton_A_26962 Cotton_A_27019 Cotton_A_27183 Cotton_A_27430 Cotton_A_27562 Cotton_A_27634 Cotton_A_27664 Cotton_A_27814 Cotton_A_27916 Cotton_A_27954
Cotton_A_28089 Cotton_A_28154 Cotton_A_28778 Cotton_A_28895 Cotton_A_29438 Cotton_A_29441 Cotton_A_29442 Cotton_A_29506 Cotton_A_29672 Cotton_A_29819 Cotton_A_29987 Cotton_A_30006 Cotton_A_30237 Cotton_A_30240 Cotton_A_30428 Cotton_A_30431 Cotton_A_30606 Cotton_A_30714 Cotton_A_31060 Cotton_A_31259 Cotton_A_31284 Cotton_A_31311 Cotton_A_31354 Cotton_A_31426 Cotton_A_31811
Cotton_A_32145 Cotton_A_32626 Cotton_A_32735 Cotton_A_32784 Cotton_A_32901 Cotton_A_33049 Cotton_A_33185 Cotton_A_33472 Cotton_A_34065 Cotton_A_34309 Cotton_A_34762 Cotton_A_35093 Cotton_A_35103 Cotton_A_35376 Cotton_A_35470 Cotton_A_35654 Cotton_A_35841 Cotton_A_36036 Cotton_A_36314 Cotton_A_36342 Cotton_A_36414 Cotton_A_36850 Cotton_A_37015 Cotton_A_37043 Cotton_A_37376
Cotton_A_38010 Cotton_A_38079 Cotton_A_38326 Cotton_A_38396 Cotton_A_38531 Cotton_A_38757 Cotton_A_39067 Cotton_A_39138 Cotton_A_39278 Cotton_A_39505 Cotton_A_39594 Cotton_A_39669 Cotton_A_39679 Cotton_A_40074 Cotton_A_40092 Cotton_A_40094 Cotton_A_40101 Cotton_A_40365 Cotton_A_40699 Cotton_A_41147 Cotton_A_41251 Cotton_A_41255
